Organism: Bifidobacterium oedipodis. Proteins placed by automatic annotation (unreviewed entries).

Member: methylenetetrahydrofolate reductase (NADH) (EC 1.5.1.54); methylenetetrahydrofolate reductase [NAD(P)H] (EC 1.5.1.20). Genes: G1C95_1483 (A0A7Y0EPY3)
  (6S)-5-methyl-5,6,7,8-tetrahydrofolate + NAD(+) = (6R)-5,10-methylene-5,6,7,8-tetrahydrofolate + NADH + H(+) [RHEA:19821]
Member: methylenetetrahydrofolate dehydrogenase (NADP(+)) (EC 1.5.1.5); methenyltetrahydrofolate cyclohydrolase (EC 3.5.4.9). Genes: folD (G1C95_0700, A0A7Y0ENH1)
  (6R)-5,10-methylene-5,6,7,8-tetrahydrofolate + NADP(+) = (6R)-5,10-methenyltetrahydrofolate + NADPH [RHEA:22812]
  (6R)-5,10-methenyltetrahydrofolate + H2O = (6R)-10-formyltetrahydrofolate + H(+) [RHEA:23700]
Other members. Genes: G1C95_2174 (A0A7Y0ERA3)

Pathway: tetrahydrofolate interconversion (one-carbon metabolism) in Bifidobacterium oedipodis.
